Cell wall organisation > cutin and suberin > cuticular lipid formation > alkane-forming pathway > CER1-CER3 alkane-forming complex > aldehyde decarbonylase component CER1
Setaria italica, MapMan bin assignment (PLAZA 5.0)

Identifier: 21.9.1.7.1.1
Parent bin: Cell wall organisation > cutin and suberin > cuticular lipid formation > alkane-forming pathway > CER1-CER3 alkane-forming complex

Genes assigned to this bin (4):
- Seita.1G362700
- Seita.7G163300
- Seita.9G226100
- Seita.1G237600
